Organism: Methylobacter tundripaludum. Proteins placed by automatic annotation (unreviewed entries).

Sub-pathway: protoheme from protoporphyrin-IX
Step 1 of 1: protoporphyrin ferrochelatase (EC 4.98.1.1); coproporphyrin ferrochelatase (EC 4.99.1.9). Genes: hemH (B0F88_103133, A0A2S6H5J7)
  heme b + 2 H(+) = protoporphyrin IX + Fe(2+) [RHEA:22584]
  Fe-coproporphyrin III + 2 H(+) = coproporphyrin III + Fe(2+) [RHEA:49572]

Not placed at a step:
Other members. Genes: B0F88_101178 (A0A2S6H854)

Pathway: protoheme biosynthesis (porphyrin-containing compound metabolism) in Methylobacter tundripaludum.
